tetrahydrofolate salvage from 5,10-methenyltetrahydrofolate

Organism: Catharanthus roseus
Source: CroseusCyc enzyme list, placed on PMN pathways by enzyme name (computationally predicted pathway/genome database)

Identifier: PWY-6613
Synonyms: folic acid salvage; folate salvage; THF salvage
Pathway class: Folate Biosynthesis
Linked pathways: 5,6,7,8-tetrahydrofolate -> folate polyglutamylation
Evidence in the reference record: experimental

Summary (from the reference record of this pathway):
General Background

Tetrahydrofolate (vitamin B9) and its derivatives, commonly termed folates, are essential cofactors that facilitate the transfer of one-carbon units from donor molecules into important biosynthetic pathways leading to methionine, purine, and pyrimidine biosynthesis. Folates also mediate the interconversion of serine and glycine, play a role in histidine catabolism [PMID 11001804], and in plants are also involved in photorespiration, amino acid metabolism and chloroplastic protein biosynthesis [PMID 11960743] [PMID 12644692].

Folates are abundant in green leaves, and folic acid was initially isolated from a large amount (four tons) of spinach leaves. The name folate is derived from the Latin folium (leaf) [PMID 3067148].

Folates are modified by the addition of glutamate moieties conjugated one to another via a series of γ-glutamyl links to form an oligo-γ-glutamyl tail. The polyglutamylated forms are usually preferred by the enzymes that use folates since the turnover rate of those compounds is markedly increased [PMID 9190084]. In addition, in eukaryotic cells the glutamylated forms of folate facilitate the retention of the vitamin within the cell and its subcellular compartments [PMID 1916088].

tetrahydropteroyl mono-L-glutamate (H4PteGlu1) is merely the parent structure of this large family of coenzymes. Members of the family differ in the oxidation state of the pteridine ring, the character of the one-carbon substituent at the N5 and N10 positions (see folate transformations I), and the number of conjugated glutamate residues (see folate polyglutamylation).

About This Pathway

While plants and many microorganisms can synthesize folate coenzymes by the de novo synthesis pathway (see superpathway of tetrahydrofolate biosynthesis), many of them are also capable of salvaging folate from different varieties, such as the 5,10-methenyl form, or the 5- or 10-formyl forms. This pathway describes the conversion of pre-existing 5,10-methylene-tetrahydrofolate and N10-formyl-tetrahydrofolate to tetrahydrofolate.

As vertebrates are not able to synthesize folate in vivo, they are absolutely dependent on nutritional sources, making folate a vitamin. Food folates exist mainly as the polyglutamylated forms N5-methyl-tetrahydrofolate and N10-formyl-tetrahydrofolate (formyl-H4PteGlun) [PMID 405403]. The polyglutamyl folates are first hydrolyzed to monoglutamate forms by γ-glutamyl hydrolase, and subsequently metabolized into N5-methyl-tetrahydropteroyl mono-L-glutamate. More about that process is found at the pathway glutamate removal from folates.

Insufficient supply of the vitamin in vertebrates leads to anemia in adults, and has been shown to cause neural tube malformation in human embryos [PMID 11744531]. In addition, folate defficiency has been linked to a number of other birth defects, several types of cancer, dementia, affective disorders, Down's syndrom, and serious conditions affecting pregnancy outcome (for a review, see [PMID 11001804]).

Steps:
1. a 5,10-methenyltetrahydrofolate + H2O <=> an N10-formyltetrahydrofolate + H+ (EC 3.5.4.9; METHENYLTHFCYCLOHYDRO-RXN)
   enzyme: methenyltetrahydrofolate cyclohydrolase, encoded by CRO_137349, CRO_115189, CRO_112623, CRO_119103, CRO_119104
2. an N10-formyltetrahydrofolate + N1-(5-phospho-β-D-ribosyl)glycinamide => a tetrahydrofolate + N2-formyl-N1-(5-phospho-β-D-ribosyl)glycinamide + H+ (EC 2.1.2.2; GART-RXN)
   enzyme: phosphoribosylglycinamide formyltransferase, encoded by CRO_124361

Genes (6): CRO_137349, CRO_115189, CRO_112623, CRO_119103, CRO_119104, CRO_124361
